A KEGG organism pathway
Organism: Gordonia jinghuaiqii (Prokaryotes > Bacteria > Actinomycetota > Gordonia)
The steps and any description are KEGG's general ones. This genome's genes are matched to them by orthology.

[Reaction sequence 1]
Step 1: Cob(II)yrinate a,c diamide => Adenosyl cobyrinate a,c diamide. 2 ATP + 2 Cob(II)yrinate a,c diamide + [Reduced NADPH---hemoprotein reductase] <=> 2 Triphosphate + 2 Adenosyl cobyrinate a,c diamide + [Oxidized NADPH---hemoprotein reductase] (R12184, EC 2.5.1.17). Catalysed by cob(I)alamin adenosyltransferase: H1R19_09320; cob(I)alamin adenosyltransferase: cobO (H1R19_10275).
Step 2: Adenosyl cobyrinate a,c diamide => Adenosyl cobyrinate hexaamide. Adenosyl cobyrinate a,c diamide + 4 L-Glutamine + 4 ATP + 4 H2O <=> Adenosyl cobyrinate hexaamide + 4 L-Glutamate + 4 Orthophosphate + 4 ADP (R05225, EC 6.3.5.10). Catalysed by adenosylcobyric acid synthase: H1R19_10240.
Step 3: Adenosyl cobyrinate hexaamide => Adenosyl cobinamide. ATP + Adenosyl cobyrinate hexaamide + (R)-1-Aminopropan-2-ol <=> ADP + Orthophosphate + Adenosyl cobinamide (R07302, EC 6.3.1.10). Catalysed by adenosylcobinamide-phosphate synthase: H1R19_14990.
Step 4: Adenosyl cobinamide => Adenosyl cobinamide phosphate. Adenosyl cobinamide + ATP <=> Adenosyl cobinamide phosphate + ADP (R05221, EC 2.7.1.156). Catalysed by adenosylcobinamide kinase / adenosylcobinamide-phosphate guanylyltransferase: H1R19_05000. Alternatively: Adenosyl cobinamide + GTP <=> Adenosyl cobinamide phosphate + GDP (R06558, EC 2.7.1.156). Catalysed by adenosylcobinamide kinase / adenosylcobinamide-phosphate guanylyltransferase: H1R19_05000.
- Alternative to steps 3-4: Adenosyl cobyrinate hexaamide => Adenosyl cobinamide phosphate. Adenosyl cobyrinate hexaamide + D-1-Aminopropan-2-ol O-phosphate + ATP <=> Adenosyl cobinamide phosphate + ADP + Orthophosphate (R06529, EC 6.3.1.10). Catalysed by adenosylcobinamide-phosphate synthase: H1R19_14990.
Step 5: Adenosyl cobinamide phosphate => Adenosine-GDP-cobinamide. Adenosyl cobinamide phosphate + GTP <=> Adenosine-GDP-cobinamide + Diphosphate (R05222, EC 2.7.7.62). Catalysed by adenosylcobinamide kinase / adenosylcobinamide-phosphate guanylyltransferase: H1R19_05000.
Step 6: New starting compound: Dimethylbenzimidazole => N1-(5-Phospho-alpha-D-ribosyl)-5,6-dimethylbenzimidazole. Nicotinate D-ribonucleotide + Dimethylbenzimidazole <=> Nicotinate + N1-(5-Phospho-alpha-D-ribosyl)-5,6-dimethylbenzimidazole + H+ (R04148, EC 2.4.2.21). Catalysed by nicotinate-nucleotide--dimethylbenzimidazole phosphoribosyltransferase: cobT (H1R19_14810).
Step 7: N1-(5-Phospho-alpha-D-ribosyl)-5,6-dimethylbenzimidazole => alpha-Ribazole. N1-(5-Phospho-alpha-D-ribosyl)-5,6-dimethylbenzimidazole + H2O <=> alpha-Ribazole + Orthophosphate (R04594, EC 3.1.3.73). Catalysed by alpha-ribazole phosphatase: H1R19_14950.
Step 8: Adenosine-GDP-cobinamide + alpha-Ribazole => Cobamide coenzyme. Cobamide coenzyme + GMP <=> Adenosine-GDP-cobinamide + alpha-Ribazole (R05223, EC 2.7.8.26). Catalysed by adenosylcobinamide-GDP ribazoletransferase: H1R19_14815.

[Reaction sequence 2]
Step 1: L-Glutamyl-tRNA(Glu) => (S)-4-Amino-5-oxopentanoate. L-Glutamyl-tRNA(Glu) + NADPH + H+ <=> (S)-4-Amino-5-oxopentanoate + tRNA(Glu) + NADP+ (R04109, EC 1.2.1.70). Catalysed by glutamyl-tRNA reductase: H1R19_04490.
Step 2: (S)-4-Amino-5-oxopentanoate => 5-Aminolevulinate. 5-Aminolevulinate <=> (S)-4-Amino-5-oxopentanoate (R02272, EC 5.4.3.8). Catalysed by glutamate-1-semialdehyde 2,1-aminomutase: hemL (H1R19_04655), H1R19_11000.
Step 3: 5-Aminolevulinate => Porphobilinogen. 2 5-Aminolevulinate <=> Porphobilinogen + 2 H2O (R00036, EC 4.2.1.24). Catalysed by porphobilinogen synthase: hemB (H1R19_04505).
Step 4: Porphobilinogen => Hydroxymethylbilane. 4 Porphobilinogen + H2O <=> Hydroxymethylbilane + 4 Ammonia (R00084, EC 2.5.1.61). Catalysed by hydroxymethylbilane synthase: hemC (H1R19_04495).
Step 5: Hydroxymethylbilane => Uroporphyrinogen III. Hydroxymethylbilane <=> Uroporphyrinogen III + H2O (R03165, EC 4.2.1.75). Catalysed by uroporphyrinogen-III synthase: H1R19_16885; uroporphyrinogen III methyltransferase / synthase: H1R19_04500.
Step 6: Uroporphyrinogen III => Coproporphyrinogen III. Uroporphyrinogen III <=> Coproporphyrinogen III + 4 CO2 (R03197, EC 4.1.1.37). Catalysed by uroporphyrinogen decarboxylase: hemE (H1R19_10865).
Step 7: Coproporphyrinogen III => Coproporphyrin III. Coproporphyrinogen III + 3 Oxygen <=> Coproporphyrin III + 3 Hydrogen peroxide (R04178, EC 1.3.3.15). Catalysed by protoporphyrinogen/coproporphyrinogen III oxidase: hemG (H1R19_10870).
Step 8: Coproporphyrin III => Fe-coproporphyrin III. Fe-coproporphyrin III + 2 H+ <=> Coproporphyrin III + Fe2+ (R11329, EC 4.99.1.9). Catalysed by protoporphyrin/coproporphyrin ferrochelatase: H1R19_11605.
Step 9: Fe-coproporphyrin III => Heme. Fe-coproporphyrin III + 2 Hydrogen peroxide <=> Heme + 2 CO2 + 4 H2O (R11522, EC 1.3.98.5). Catalysed by hydrogen peroxide-dependent heme synthase: H1R19_10875.

[Reaction sequence 3]
Step 1: L-Glutamyl-tRNA(Glu) => (S)-4-Amino-5-oxopentanoate. Reaction R04109 (H1R19_04490), as in step 1 of reaction sequence 2.
Step 2: (S)-4-Amino-5-oxopentanoate => 5-Aminolevulinate. Reaction R02272 (hemL, H1R19_11000), as in step 2 of reaction sequence 2.
Step 3: 5-Aminolevulinate => Porphobilinogen. Reaction R00036 (hemB), as in step 3 of reaction sequence 2.
Step 4: Porphobilinogen => Hydroxymethylbilane. Reaction R00084 (hemC), as in step 4 of reaction sequence 2.
Step 5: Hydroxymethylbilane => Uroporphyrinogen III. Reaction R03165 (H1R19_16885, H1R19_04500), as in step 5 of reaction sequence 2.
Step 6: Uroporphyrinogen III => Precorrin 2. 2 S-Adenosyl-L-methionine + Uroporphyrinogen III <=> 2 S-Adenosyl-L-homocysteine + Precorrin 2 (R03194, EC 2.1.1.107). Catalysed by uroporphyrin-III C-methyltransferase / precorrin-2 dehydrogenase / sirohydrochlorin ferrochelatase: cobA (H1R19_10305); uroporphyrinogen III methyltransferase / synthase: H1R19_04500.
Step 7: Precorrin 2 => Sirohydrochlorin. Precorrin 2 + NAD+ <=> Sirohydrochlorin + NADH + H+ (R03947, EC 1.3.1.76). Catalysed by uroporphyrin-III C-methyltransferase / precorrin-2 dehydrogenase / sirohydrochlorin ferrochelatase: cobA.
Step 8: Sirohydrochlorin => Siroheme. Siroheme + 2 H+ <=> Fe2+ + Sirohydrochlorin (R02864, EC 4.99.1.4). Catalysed by uroporphyrin-III C-methyltransferase / precorrin-2 dehydrogenase / sirohydrochlorin ferrochelatase: cobA.

[Reaction sequence 4]
Step 1: Uroporphyrinogen III => Precorrin 2. Reaction R03194 (cobA, H1R19_04500), as in step 6 of reaction sequence 3.
Step 2: Precorrin 2 => Precorrin 3A. S-Adenosyl-L-methionine + Precorrin 2 <=> S-Adenosyl-L-homocysteine + Precorrin 3A + H+ (R03948, EC 2.1.1.130). Catalysed by precorrin-2 C20-methyltransferase / precorrin-3B C17-methyltransferase: H1R19_11920.
Step 3: Precorrin 3A => Precorrin 3B. Precorrin 3A + Oxygen + NADH + H+ <=> Precorrin 3B + NAD+ + H2O (R05217, EC 1.14.13.83). Catalysed by precorrin-3B synthase: cobG (H1R19_11930).
Step 4: Precorrin 3B => Precorrin 4. S-Adenosyl-L-methionine + Precorrin 3B <=> S-Adenosyl-L-homocysteine + Precorrin 4 (R05180, EC 2.1.1.131). Catalysed by precorrin-2 C20-methyltransferase / precorrin-3B C17-methyltransferase: H1R19_11920.
Step 5: Precorrin 4 => Precorrin 5. S-Adenosyl-L-methionine + Precorrin 4 <=> S-Adenosyl-L-homocysteine + Precorrin 5 (R05181, EC 2.1.1.133). Catalysed by precorrin-4/cobalt-precorrin-4 C11-methyltransferase: cobM (H1R19_11910).
Step 6: Precorrin 5 => Precorrin 6X. Precorrin 6X + Acetate + S-Adenosyl-L-homocysteine <=> Precorrin 5 + S-Adenosyl-L-methionine + H2O (R05219, EC 2.1.1.152). Catalysed by precorrin-6A synthase: H1R19_06490.
Step 7: Precorrin 6X => Precorrin 6Y. Precorrin 6Y + NADP+ <=> Precorrin 6X + NADPH + H+ (R05150, EC 1.3.1.54). Catalysed by precorrin-6A/cobalt-precorrin-6A reductase: H1R19_11915.
Step 8: Precorrin 6Y => Precorrin 8X. 2 S-Adenosyl-L-methionine + Precorrin 6Y <=> 2 S-Adenosyl-L-homocysteine + Precorrin 8X + CO2 (R05149, EC 2.1.1.132). Catalysed by precorrin-6B C5,15-methyltransferase / cobalt-precorrin-6B C5,C15-methyltransferase: cbiE (H1R19_11905).
Step 9: Precorrin 8X <=> Hydrogenobyrinate (R05177, EC 5.4.99.61). Catalysed by precorrin-8X/cobalt-precorrin-8 methylmutase: H1R19_11925.
Step 10: Hydrogenobyrinate => Hydrogenobyrinate a,c diamide. Hydrogenobyrinate + 2 L-Glutamine + 2 ATP + 2 H2O <=> Hydrogenobyrinate a,c diamide + 2 Orthophosphate + 2 L-Glutamate + 2 ADP (R05224, EC 6.3.5.9). Catalysed by cobyrinic acid a,c-diamide synthase: H1R19_10280.
Step 11: Hydrogenobyrinate a,c diamide => Cob(II)yrinate a,c diamide. Hydrogenobyrinate a,c diamide + Cobalt ion + ATP + H2O <=> Cob(II)yrinate a,c diamide + Orthophosphate + ADP + H+ (R05227, EC 6.6.1.2). Catalysed by cobaltochelatase CobN: cobN (H1R19_11935).

[Reaction sequence 5 (genes listed for only part of it)]
Step 1: L-Glutamate => L-Glutamyl-tRNA(Glu). tRNA(Glu) + L-Glutamate + ATP <=> L-Glutamyl-tRNA(Glu) + Diphosphate + AMP (R05578, EC 6.1.1.17). Catalysed by glutamyl-tRNA synthetase: gluQRS (H1R19_01855), H1R19_15635.
Step 2: L-Glutamyl-tRNA(Glu) => (S)-4-Amino-5-oxopentanoate. Reaction R04109 (H1R19_04490), as in step 1 of reaction sequence 2.
Step 3: (S)-4-Amino-5-oxopentanoate => 5-Aminolevulinate. Reaction R02272 (hemL, H1R19_11000), as in step 2 of reaction sequence 2.
Step 4: 5-Aminolevulinate => Porphobilinogen. Reaction R00036 (hemB), as in step 3 of reaction sequence 2.
Step 5: Porphobilinogen => Hydroxymethylbilane. Reaction R00084 (hemC), as in step 4 of reaction sequence 2.
Step 6: Hydroxymethylbilane => Uroporphyrinogen III. Reaction R03165 (H1R19_16885, H1R19_04500), as in step 5 of reaction sequence 2.
Step 7: Uroporphyrinogen III => Coproporphyrinogen III. Reaction R03197 (hemE), as in step 6 of reaction sequence 2.
Step 8: Coproporphyrinogen III => Protoporphyrinogen IX. Reaction R03220 or R06895. No gene is listed for this step.
Step 9: Protoporphyrinogen IX => Protoporphyrin. Protoporphyrinogen IX + 3 Oxygen <=> Protoporphyrin + 3 Hydrogen peroxide (R03222, EC 1.3.3.4). Catalysed by protoporphyrinogen/coproporphyrinogen III oxidase: hemG. Alternatively: Protoporphyrinogen IX + 3 Quinone <=> Protoporphyrin + 3 Hydroquinone (R09489, EC 1.3.5.3). Catalysed by menaquinone-dependent protoporphyrinogen oxidase: H1R19_05240.
Step 10: Protoporphyrin => Heme. Protoporphyrin + Fe2+ <=> Heme + 2 H+ (R00310, EC 4.98.1.1). Catalysed by protoporphyrin/coproporphyrin ferrochelatase: H1R19_11605.

[Further reactions]
- Cobalt-sirohydrochlorin => Cobalt-factor III. Cobalt-sirohydrochlorin + S-Adenosyl-L-methionine <=> Cobalt-factor III + S-Adenosyl-L-homocysteine (R05808, EC 2.1.1.151). Catalysed by precorrin-2 C20-methyltransferase / precorrin-3B C17-methyltransferase: H1R19_11920.
- Cobalt-precorrin 4 => Cobalt-precorrin 5A. Cobalt-precorrin 4 + S-Adenosyl-L-methionine <=> Cobalt-precorrin 5A + S-Adenosyl-L-homocysteine (R05810, EC 2.1.1.271). Catalysed by precorrin-4/cobalt-precorrin-4 C11-methyltransferase: cobM.
- Cobalt-precorrin 6 => Cobalt-dihydro-precorrin 6. Cobalt-precorrin 6 + NADH + H+ <=> Cobalt-dihydro-precorrin 6 + NAD+ (R05812, EC 1.3.1.106). Catalysed by precorrin-6A/cobalt-precorrin-6A reductase: H1R19_11915.
- Cobalt-dihydro-precorrin 6 => Cobalt-precorrin 7. Cobalt-dihydro-precorrin 6 + S-Adenosyl-L-methionine <=> Cobalt-precorrin 7 + S-Adenosyl-L-homocysteine + CO2 (R07774, EC 2.1.1.196). Catalysed by precorrin-6B C5,15-methyltransferase / cobalt-precorrin-6B C5,C15-methyltransferase: cbiE.
- Cobalt-precorrin 7 => Cobalt-precorrin 8. Cobalt-precorrin 7 + S-Adenosyl-L-methionine <=> Cobalt-precorrin 8 + S-Adenosyl-L-homocysteine (R07775, EC 2.1.1.289). Catalysed by precorrin-6B C5,15-methyltransferase / cobalt-precorrin-6B C5,C15-methyltransferase: cbiE.
- Cobalt-precorrin 8 <=> Cobyrinate (R05814, EC 5.4.99.60). Catalysed by precorrin-8X/cobalt-precorrin-8 methylmutase: H1R19_11925.
- Cobyrinate => Cob(II)yrinate a,c diamide. Cobyrinate + 2 L-Glutamine + 2 ATP + 2 H2O <=> Cob(II)yrinate a,c diamide + 2 L-Glutamate + 2 ADP + 2 Orthophosphate (R05815, EC 6.3.5.11). Catalysed by cobyrinic acid a,c-diamide synthase: H1R19_10280.
- Cob(I)yrinate a,c diamide => Adenosyl cobyrinate a,c diamide. Cob(I)yrinate a,c diamide + ATP <=> Adenosyl cobyrinate a,c diamide + Triphosphate (R05220, EC 2.5.1.17). Catalysed by cob(I)alamin adenosyltransferase: H1R19_09320; cob(I)alamin adenosyltransferase: cobO.
- Uroporphyrinogen I => Coproporphyrinogen I. Uroporphyrinogen I <=> Coproporphyrinogen I + 4 CO2 (R04972, EC 4.1.1.37). Catalysed by uroporphyrinogen decarboxylase: hemE.
- Protoporphyrin => Magnesium protoporphyrin. ATP + Protoporphyrin + Magnesium cation + H2O <=> ADP + Orthophosphate + Magnesium protoporphyrin + 2 H+ (R03877, EC 6.6.1.1). Catalysed by magnesium chelatase subunit D: H1R19_10270; magnesium chelatase subunit I: H1R19_06800.
- Fe2+ => Fe3+. Oxygen + 4 Fe2+ + 4 H+ <=> 4 Fe3+ + 2 H2O (R00078, EC 1.16.3.1). Catalysed by bacterioferritin: bfr (H1R19_08455); bacterioferritin B: H1R19_00765.
- Biliverdin => Bilirubin. Bilirubin + Oxidised coenzyme F420-(gamma-Glu)n <=> Biliverdin + Reduced coenzyme F420-(gamma-Glu)n (R12481, EC 1.3.98.-). Catalysed by F420H(2)-dependent biliverdin reductase: H1R19_11895.
- Heme => Heme O. Heme + H2O + trans,trans-Farnesyl diphosphate <=> Heme O + Diphosphate (R07411, EC 2.5.1.141). Catalysed by heme o synthase: H1R19_11465.
- Heme O => Heme A. Heme O + H2O + 2 Acceptor <=> Heme A + 2 Reduced acceptor (R07412, EC 1.17.99.9). Catalysed by heme a synthase: H1R19_11480.
- Heme => Biliverdin + Fe2+. Heme + 6 Reduced ferredoxin + 3 Oxygen + 6 H+ <=> Biliverdin + Fe2+ + CO + 6 Oxidized ferredoxin + 3 H2O (R11579, EC 1.14.15.20). Catalysed by heme oxygenase (biliverdin-producing, ferredoxin): H1R19_14895.
- Cob(I)alamin => Cobamide coenzyme. ATP + Cob(I)alamin <=> Triphosphate + Cobamide coenzyme (R01492, EC 2.5.1.17). Catalysed by cob(I)alamin adenosyltransferase: H1R19_09320; cob(I)alamin adenosyltransferase: cobO.
- Cobinamide => Adenosyl cobinamide. ATP + Cobinamide <=> Triphosphate + Adenosyl cobinamide (R07268, EC 2.5.1.17). Catalysed by cob(I)alamin adenosyltransferase: H1R19_09320; cob(I)alamin adenosyltransferase: cobO.

[Compounds on the reference map, across all species]
L-Glutamate; Heme; Glycine; L-Threonine; Cobamide coenzyme; 5-Aminolevulinate; Bilirubin; Biliverdin; Cytochrome c; Cob(II)alamin; Siroheme; Cob(I)alamin; Porphobilinogen; Aquacob(III)alamin; Hydroxymethylbilane; Uroporphyrinogen III; Protoporphyrinogen IX; Hemoglobin; Chlorophyllide; Protoporphyrin; Precorrin 2; Uroporphyrin III; 4,5-Dioxopentanoate; Cyanocobalamin; Protochlorophyllide; L-Glutamyl-tRNA(Glu); Transferrin[Fe(II)]2; Dimethylbenzimidazole; Transferrin[Fe(III)]2; (R)-1-Aminopropan-2-ol; Coproporphyrinogen III; Aminoimidazole ribotide; Magnesium protoporphyrin; (S)-4-Amino-5-oxopentanoate; D-1-Aminopropan-2-ol O-phosphate; Magnesium protoporphyrin monomethyl ester; N1-(5-Phospho-alpha-D-ribosyl)-5,6-dimethylbenzimidazole; Chlorophyll a; Chlorophyll b; Uroporphyrinogen I; Uroporphyrin I; Coproporphyrinogen I; Coproporphyrin I; Coproporphyrin III; Precorrin 3A; Cobyrinate; Cobinamide; alpha-Ribazole; Coenzyme F430; Sirohydrochlorin; Apoferritin; Apotransferrin; Oxyhemoglobin; Myoglobin; Cytochrome a; Catalase; Peroxidase; (3Z)-Phycocyanobilin; Bilirubin beta-diglucuronide; L-Urobilinogen; I-Urobilinogen; D-Urobilinogen; L-Urobilin; Urobilin; D-Urobilin; Pheophytin a; Bacteriopheophytin; (3Z)-Phycoerythrobilin; (3Z)-Phytochromobilin; Precorrin 6Y; Precorrin 6X; Hydrogenobyrinate; Precorrin 3B; Precorrin 4; Precorrin 8X; Precorrin 5; Hydrogenobyrinate a,c diamide; Cob(II)yrinate a,c diamide; Cob(I)yrinate a,c diamide; Adenosyl cobyrinate a,c diamide; Adenosyl cobyrinate hexaamide; Adenosyl cobinamide; Adenosyl cobinamide phosphate; Adenosine-GDP-cobinamide; Bacteriochlorophyll a; Bacteriochlorophyll b; Cobalt-sirohydrochlorin; Cobalt-precorrin 4; Cobalt-precorrin 6; Cobalt-dihydro-precorrin 6; Cobalt-precorrin 8; 15,16-Dihydrobiliverdin; 13(1)-Hydroxy-magnesium-protoporphyrin IX 13-monomethyl ester; 13(1)-Oxo-magnesium-protoporphyrin IX 13-monomethyl ester; Divinylprotochlorophyllide; Divinyl chlorophyllide a; Divinylchlorophyll a; Zn-Bacteriochlorophyll a; L-Threonine O-3-phosphate; Fe2+; Fe3+; Heme A; Heme O; Cobalt-precorrin 5A; Cobalt-precorrin 5B; Cobalt-precorrin 7; 7(1)-Hydroxychlorophyllide a; Chlorophyllide b; Cobalt-factor III; Pheophorbide a; Red chlorophyll catabolite; Pyropheophorbide a; Primary fluorescent chlorophyll catabolite; 7(1)-Hydroxychlorophyll a; 3-Vinylbacteriochlorophyllide a; 3-Hydroxyethylbacteriochlorophyllide a; 3-Hydroxyethylchlorophyllide a; Bacteriochlorophyllide a; Bacteriochlorophyllide b; 8-Ethyl-12-methyl-3-vinylbacteriochlorophyllide d; Bacteriochlorophyllide d; Bacteriochlorophyllide c; Bacteriochlorophyll d; Bacteriochlorophyll c; Ferritin; 5-Oxo-delta-bilirubin; Geranylgeranyl bacteriochlorophyllide a; Fe-coproporphyrin III; 8,12-Diethyl-3-vinylbacteriochlorophyllide d; 12-Ethyl-8-propyl-3-vinylbacteriochlorophyllide d; 12-Ethyl-8-isobutyl-3-vinylbacteriochlorophyllide d; 8-Ethyl-12-methylbacteriochlorophyllide d; 8,12-Diethylbacteriochlorophyllide d; 12-Ethyl-8-propylbacteriochlorophyllide d; 12-Ethyl-8-isobutylbacteriochlorophyllide d; Geranylgeranyl bacteriochlorophyllide b; Nickel-sirohydrochlorin; Nickel-sirohydrochlorin a,c-diamide; 15,17(3)-Seco-F430-17(3)-acid; Bacteriochlorophyllide e; Biliverdin-IX-delta; Biliverdin-IX-beta; 5-Hydroxybenzimidazole; 12,18-Didecarboxysiroheme; Dihydro-heme d1; Heme d1; 5-Methoxybenzimidazole; 5-Methoxy-6-methylbenzimidazole

This pathway is Porphyrin metabolism - Gordonia jinghuaiqii.
KEGG pathway gji00860
Class: Metabolism > Metabolism of cofactors and vitamins

Porphyrins are a group of chemical compounds with the backbone ring structure consisting of four linked pyrrole units. Metal complexes of porphyrins, as well as those of corrinoids with the one-carbon shorter ring structure, play important biological roles. They include iron-containing heme, magnesium-containing chlorophyll, nickel-containing coenzyme F430 and cobalt-containing cobamide (such as vitamin B12 coenzyme) as shown in this map.

[Modules complete in this genome]
- Cobalamin biosynthesis, cobyrinate a,c-diamide => cobalamin (M00122)
- Siroheme biosynthesis, glutamyl-tRNA => siroheme (M00846)
- Heme biosynthesis, bacteria, glutamyl-tRNA => coproporphyrin III => heme (M00926)

[Related pathways]
- Purine metabolism; Alanine, aspartate and glutamate metabolism; Glycine, serine and threonine metabolism; Riboflavin metabolism
